A KEGG organism pathway
Organism: Deinococcus proteolyticus (Prokaryotes > Bacteria > Deinococcota > Deinococcus)
The steps and any description are KEGG's general ones. This genome's genes are matched to them by orthology.

## Reactions
* Acrylamide => Acrylic acid. Acrylic acid + Ammonia <=> Acrylamide + H2O (R05551, EC 3.5.1.4). Catalysed by amidase: Deipr_1090.
* 2-Phenylacetamide => Phenylacetic acid. 2-Phenylacetamide + H2O <=> Phenylacetic acid + Ammonia (R02540, EC 3.5.1.4). Catalysed by amidase: Deipr_1090.

The pathway described above: Styrene degradation - Deinococcus proteolyticus
KEGG pathway dpt00643
Class: Metabolism > Xenobiotics biodegradation and metabolism
